Chloroalkane and chloroalkene degradation - Sphingorhabdus lacus
KEGG pathway slaa00625
Organism: Sphingorhabdus lacus (Prokaryotes > Bacteria > Alphaproteobacteria > Sphingorhabdus)
The steps and any description are KEGG's general ones. This genome's genes are matched to them by orthology.
Only part of this genome's gene assignments is listed here.
Class: Metabolism > Xenobiotics biodegradation and metabolism

[Reactions]
1,2-Dichloroethane => 2-Chloroethanol. 1,2-Dichloroethane + H2O <=> 2-Chloroethanol + Hydrochloric acid (R05284, EC 3.8.1.5). Catalysed by haloalkane dehalogenase: EUU25_02400.
Chloroacetaldehyde => Chloroacetic acid. Chloroacetaldehyde + NAD+ + H2O <=> Chloroacetic acid + NADH + H+ (R05286, EC 1.2.1.3). Catalysed by aldehyde dehydrogenase (NAD+): EUU25_02295.
trans-1,3-Dichloropropene => trans-3-Chloro-2-propene-1-ol. trans-1,3-Dichloropropene + H2O <=> trans-3-Chloro-2-propene-1-ol + Hydrochloric acid (R05367, EC 3.8.1.5). Catalysed by haloalkane dehalogenase: EUU25_02400.
trans-3-Chloro-2-propene-1-ol => trans-3-Chloroallyl aldehyde. trans-3-Chloro-2-propene-1-ol + NAD+ <=> trans-3-Chloroallyl aldehyde + NADH + H+ (R05233, EC 1.1.1.1). Catalysed by S-(hydroxymethyl)glutathione dehydrogenase / alcohol dehydrogenase: EUU25_02270, EUU25_08625, EUU25_13705.
trans-3-Chloroallyl aldehyde => trans-3-Chloroacrylic acid. trans-3-Chloroallyl aldehyde + H2O <=> trans-3-Chloroacrylic acid + 2 H+ (R05237, EC 1.2.1.3). Catalysed by aldehyde dehydrogenase (NAD+): EUU25_02295.
cis-1,3-Dichloropropene => cis-3-Chloro-2-propene-1-ol. cis-1,3-Dichloropropene + H2O <=> cis-3-Chloro-2-propene-1-ol + Hydrochloric acid (R05368, EC 3.8.1.5). Catalysed by haloalkane dehalogenase: EUU25_02400.
cis-3-Chloro-2-propene-1-ol => cis-3-Chloroallyl aldehyde. cis-3-Chloro-2-propene-1-ol + NAD+ <=> cis-3-Chloroallyl aldehyde + NADH + H+ (R05234, EC 1.1.1.1). Catalysed by S-(hydroxymethyl)glutathione dehydrogenase / alcohol dehydrogenase: EUU25_02270, EUU25_08625, EUU25_13705.
cis-3-Chloroallyl aldehyde => cis-3-Chloroacrylic acid. cis-3-Chloroallyl aldehyde + H2O <=> cis-3-Chloroacrylic acid + 2 H+ (R05238, EC 1.2.1.3). Catalysed by aldehyde dehydrogenase (NAD+): EUU25_02295.
